Organism: Cannabis sativa
Source: PlantRegMap
Method: promoter scan with the factor's binding motif, no further support

Genes with the motif in their promoter (1384):
PK00040.1, PK00110.1_2, PK00128.1, PK00128.1_3, PK00128.2, PK00156.1, PK00168.2_2, PK00231.3_3, PK00231.5, PK00231.5_2, PK00249.4, PK00255.1_3, PK00255.2_3, PK00256.6, PK00256.6_2, PK00256.9, PK00256.9_2, PK00260.1_165, PK00260.1_182, PK00277.1, PK00308.1, PK00331.1, PK00354.1_4, PK00356.1, PK00384.1_4,
PK00400.1, PK00427.2, PK00427.2_2, PK00427.3, PK00427.3_2, PK00456.2, PK00497.1_3, PK00504.1, PK00504.1_2, PK00528.2, PK00537.2, PK00538.1_2, PK00550.1_2, PK00550.1_3, PK00561.1_6, PK00562.1, PK00562.1_2, PK00562.2, PK00571.1, PK00592.1, PK00592.1_2, PK00602.2, PK00647.1, PK00740.1, PK00740.1_2,
PK00740.1_3, PK00757.1_2, PK00757.2_2, PK00760.3, PK00760.3_2, PK00779.1, PK00850.1_5, PK00860.1_2, PK00872.4, PK00895.1, PK00905.1, PK00997.3_3, PK01004.1, PK01023.14_118, PK01023.16_3, PK01028.13, PK01028.18, PK01028.8, PK01033.1_3, PK01106.2, PK01106.3, PK01171.8, PK01192.2_2, PK01205.4, PK01235.1,
PK01238.1, PK01238.1_2, PK01252.1_2, PK01320.4, PK01320.5, PK01327.5, PK01349.1, PK01351.2_3, PK01411.1_3, PK01419.1, PK01419.1_2, PK01441.1, PK01443.1_3, PK01469.1_2, PK01482.1, PK01487.1_302, PK01487.1_340, PK01487.1_395, PK01487.1_4, PK01487.1_544, PK01487.1_592, PK01487.1_620, PK01487.1_702, PK01487.1_707, PK01487.1_735,
PK01531.1_4, PK01556.1_8, PK01605.1, PK01605.4, PK01774.2_3, PK01790.1_5, PK01807.3_3, PK01844.1_4, PK01844.1_8, PK01848.1_5, PK01848.2_3, PK01848.2_4, PK01895.1_2, PK01923.3, PK01933.1, PK01959.1, PK01972.5_5, PK01972.6, PK01976.1, PK01978.1, PK02001.1_2, PK02013.1, PK02017.2, PK02017.3, PK02017.3_2,
PK02042.3, PK02042.3_2, PK02087.1_2, PK02097.2, PK02107.1, PK02127.3_2, PK02209.3, PK02229.1, PK02235.1, PK02248.1, PK02289.1_2, PK02296.1, PK02301.2, PK02350.1, PK02350.1_2, PK02357.1_2, PK02372.1, PK02372.2, PK02372.4, PK02417.2, PK02421.4, PK02463.1, PK02465.1, PK02466.1, PK02473.1,
PK02473.3, PK02473.4, PK02477.1_2, PK02506.2, PK02532.1_2, PK02532.2_2, PK02532.3, PK02598.2, PK02611.9_2, PK02640.3, PK02656.2, PK02656.2_2, PK02667.4_2, PK02667.4_3, PK02669.1, PK02677.10, PK02677.10_10, PK02677.10_11, PK02677.10_12, PK02677.10_14, PK02677.10_15, PK02677.10_17, PK02677.10_18, PK02677.10_19, PK02677.10_20,
PK02677.10_21, PK02677.10_3, PK02677.10_4, PK02677.10_5, PK02677.10_6, PK02677.10_7, PK02677.10_8, PK02677.10_9, PK02684.2, PK02684.3, PK02695.2, PK02695.2_2, PK02720.1, PK02792.1, PK02836.1_2, PK02860.1_2, PK02860.1_3, PK02873.2, PK02873.2_2, PK02898.2_2, PK02929.1, PK02955.2, PK02958.3, PK02970.1, PK02987.2_174,
PK02987.2_58, PK02987.2_85, PK02987.4_153, PK02987.4_204, PK02987.4_212, PK02987.4_66, PK02987.4_95, PK02991.1_2, PK03059.1, PK03059.1_2, PK03100.1, PK03100.2, PK03147.1, PK03150.1, PK03150.1_2, PK03150.1_3, PK03204.3, PK03204.3_2, PK03239.1_2, PK03239.2_2, PK03239.3_2, PK03278.1_3, PK03351.1, PK03351.1_2, PK03360.1_5,
PK03360.1_6, PK03391.2, PK03458.1, PK03463.3, PK03468.2, PK03468.2_2, PK03568.3_4, PK03598.1_2, PK03632.4, PK03727.1_2, PK03738.1, PK03752.1, PK03752.2, PK03774.2, PK03775.1, PK03786.1, PK03806.1_3, PK03813.1, PK03820.1, PK03820.2, PK03854.7, PK03858.1, PK03891.1_2, PK03917.4_2, PK04022.1,
PK04042.5, PK04070.1, PK04070.1_2, PK04094.1_3, PK04137.1, PK04204.1, PK04220.1, PK04236.1_2, PK04255.1, PK04285.1_4, PK04286.3, PK04297.3, PK04316.3, PK04318.1, PK04330.1_4, PK04342.1, PK04342.1_2, PK04368.1, PK04455.5, PK04473.1_4, PK04492.1_3, PK04492.3, PK04505.1, PK04519.1, PK04598.1,
PK04610.2, PK04639.5, PK04639.5_2, PK04642.1_7, PK04642.2_7, PK04642.3_7, PK04662.1, PK04677.1_8, PK04705.3_2, PK04731.1_3, PK04733.1_3, PK04768.2_2, PK04768.2_3, PK04785.2, PK04817.1_2, PK04861.1_4, PK04861.2_4, PK04861.3_3, PK04892.2, PK04892.2_2, PK04892.3, PK04892.3_2, PK04910.1_4, PK04910.2, PK04910.3,
PK04918.1_2, PK04950.1, PK04950.2, PK04994.1, PK05077.2, PK05095.1, PK05118.1, PK05149.1, PK05206.1_2, PK05249.3, PK05279.1_2, PK05294.2_2, PK05303.1, PK05404.2_2, PK05555.9, PK05555.9_2, PK05627.2, PK05627.3, PK05678.1_3, PK05678.1_4, PK05808.1_2, PK05816.1, PK05816.1_3, PK05894.1, PK05894.2,
PK05937.1_6, PK05939.2, PK05939.4, PK05973.1, PK05973.1_2, PK06055.2, PK06058.1, PK06087.1_2, PK06105.1, PK06126.1_2, PK06179.1, PK06179.2, PK06183.1, PK06183.1_3, PK06199.1_3, PK06211.1, PK06211.2, PK06211.3, PK06233.1_3, PK06268.1, PK06279.1_2, PK06368.1, PK06368.1_2, PK06458.1, PK06470.1_3,
PK06470.1_4, PK06470.2, PK06507.1, PK06522.1_6, PK06583.1, PK06599.1, PK06614.4_10, PK06614.4_156, PK06614.4_172, PK06693.1_2, PK06699.2, PK06716.2, PK06818.1, PK06887.1_3, PK06896.1_3, PK06896.1_4, PK06896.2_2, PK06896.2_4, PK06944.2_3, PK06977.1_2, PK07014.1_2, PK07014.2_2, PK07078.1, PK07120.2, PK07125.1_2,
PK07125.1_3, PK07198.4_2, PK07205.1, PK07237.1, PK07246.1, PK07255.1_2, PK07255.2_2, PK07266.1_4, PK07266.2_2, PK07283.1, PK07287.1, PK07287.1_2, PK07292.2, PK07390.1, PK07391.1, PK07393.1_2, PK07416.1, PK07429.1_3, PK07432.1, PK07432.1_2, PK07457.1, PK07486.1, PK07486.1_2, PK07547.1, PK07590.2,
PK07603.1_2, PK07656.1, PK07659.1, PK07709.3, PK07709.3_2, PK07727.1, PK07735.1, PK07737.3, PK07778.1, PK07838.1_2, PK07842.1, PK07891.1_2, PK07891.1_3, PK07931.1, PK07986.2, PK08100.1, PK08216.1, PK08216.2, PK08217.1, PK08258.2_2, PK08273.1, PK08275.1, PK08275.1_2, PK08398.1, PK08413.2,
PK08413.2_2, PK08421.1_3, PK08514.1_2, PK08595.1, PK08599.2, PK08603.2, PK08603.2_11, PK08603.2_12, PK08603.2_14, PK08603.2_15, PK08603.2_16, PK08603.2_17, PK08603.2_23, PK08603.2_24, PK08603.2_25, PK08603.2_26, PK08603.2_27, PK08603.2_28, PK08603.2_29, PK08603.2_3, PK08603.2_30, PK08603.2_31, PK08603.2_33, PK08603.2_35, PK08603.2_4,
PK08603.2_5, PK08603.2_6, PK08603.2_8, PK08620.2_2, PK08723.2, PK08723.2_2, PK08737.1, PK08737.2, PK08737.2_2, PK08737.2_3, PK08741.1_7, PK08819.1, PK08819.1_2, PK08823.1, PK08823.3, PK08967.1_2, PK08996.1_3, PK08998.1, PK08998.1_2, PK09032.1_5, PK09049.1, PK09071.1, PK09084.1, PK09142.2, PK09270.1,
PK09275.1_2, PK09391.1, PK09422.1, PK09496.1, PK09496.1_2, PK09496.1_3, PK09516.1, PK09583.1_2, PK09585.1_4, PK09624.1, PK09624.1_2, PK09624.1_3, PK09633.1, PK09633.1_4, PK09729.1, PK09744.2, PK09744.2_2, PK09754.1, PK09866.1, PK09907.1, PK09912.2, PK09930.1, PK09930.1_2, PK09941.1_2, PK09941.1_4,
PK09975.1, PK10049.1_4, PK10073.15, PK10073.2, PK10073.25_2, PK10073.53, PK10073.8, PK10083.1, PK10083.2, PK10083.3, PK10212.1, PK10258.1, PK10269.3, PK10269.4, PK10269.6, PK10391.1_5, PK10391.2_2, PK10421.1, PK10421.1_2, PK10421.1_3, PK10421.2, PK10421.2_2, PK10421.2_3, PK10432.1_3, PK10440.2,
PK10440.2_2, PK10440.2_3, PK10599.1, PK10620.3_7, PK10642.1, PK10649.3, PK10649.3_2, PK10667.1, PK10667.1_2, PK10675.1, PK10675.1_2, PK10680.1, PK10680.1_2, PK10682.1_4, PK10682.1_7, PK10682.2_5, PK10682.2_6, PK10712.29, PK10712.2_2, PK10740.1, PK10741.1, PK10749.2, PK10782.1, PK10784.1_2, PK10784.2_2,
PK10813.1, PK10821.1_3, PK10832.1, PK10862.3, PK10921.1, PK10945.1_2, PK10967.1_2, PK11018.1_2, PK11018.1_33, PK11018.2_2, PK11020.1, PK11029.1, PK11056.1_2, PK11158.1, PK11303.1_2, PK11368.1, PK11368.1_2, PK11371.1, PK11391.1, PK11418.1, PK11593.2, PK11640.1, PK11709.1, PK11724.1_4, PK11732.1,
PK11745.1_3, PK11745.1_6, PK11765.1_3, PK11800.1_2, PK11800.2, PK11886.1, PK11891.1, PK11898.1, PK11905.1_2, PK11906.1_2, PK11908.15, PK11908.20, PK11908.8, PK11908.8_2, PK11912.1_2, PK11932.1, PK11939.1, PK11963.1_2, PK11963.1_3, PK11963.1_4, PK11963.1_6, PK11970.1_2, PK11977.4, PK12022.1_2, PK12027.2,
PK12027.2_2, PK12036.1, PK12036.1_2, PK12048.2_2, PK12052.1, PK12079.1_5, PK12079.1_7, PK12094.1, PK12132.11, PK12132.15, PK12219.1, PK12220.2_4, PK12220.3_4, PK12235.1_2, PK12278.1_2, PK12287.1, PK12345.1, PK12358.1, PK12358.1_2, PK12382.1, PK12413.1_4, PK12423.2, PK12471.1_2, PK12579.1, PK12603.1,
PK12603.1_2, PK12604.1, PK12621.1_3, PK12621.2_3, PK12621.2_4, PK12631.3, PK12670.1, PK12683.1_5, PK12683.1_6, PK12708.1, PK12709.1, PK12709.1_2, PK12709.1_4, PK12709.1_6, PK12751.1, PK12812.1, PK12812.1_2, PK12818.17_3, PK12818.40, PK12833.1, PK12912.7, PK12931.1, PK12931.2, PK12931.2_2, PK12960.2,
PK12960.3, PK12960.3_2, PK13008.1, PK13008.1_2, PK13226.1_3, PK13226.1_4, PK13266.1, PK13282.1_4, PK13381.1, PK13497.1_3, PK13709.1_2, PK13748.1_3, PK13762.2_12, PK13772.1, PK13862.1_4, PK13862.1_5, PK13862.2, PK13959.1, PK13980.2, PK13980.2_2, PK13985.3, PK13985.3_2, PK13985.9, PK13992.1, PK14016.2,
PK14029.1_4, PK14047.1, PK14065.1, PK14102.1, PK14210.1_2, PK14211.1_2, PK14219.1, PK14219.1_2, PK14276.2, PK14338.1, PK14395.1, PK14395.1_2, PK14446.1, PK14446.1_2, PK14446.1_3, PK14544.1_3, PK14548.1_4, PK14566.1, PK14566.2, PK14672.1, PK14850.1, PK14928.1, PK14953.1_2, PK14969.1, PK15022.2,
PK15030.1, PK15033.1_3, PK15090.1_2, PK15104.1, PK15104.1_2, PK15172.1, PK15238.2_2, PK15316.1, PK15352.2_2, PK15360.2, PK15377.1, PK15489.1, PK15493.1, PK15535.1_3, PK15540.2, PK15616.1, PK15642.1_2, PK15679.1, PK15799.1, PK15807.1, PK15807.1_2, PK15927.1, PK15927.1_2, PK15927.2, PK15927.2_2,
PK15956.1_2, PK15978.3_3, PK15978.3_4, PK16005.1, PK16017.1, PK16037.1_2, PK16090.4, PK16129.1, PK16147.1, PK16221.1, PK16258.3, PK16258.3_2, PK16296.3, PK16296.3_2, PK16299.1_137, PK16299.1_190, PK16299.1_201, PK16299.1_222, PK16299.1_240, PK16299.1_263, PK16299.1_307, PK16299.1_365, PK16299.1_4, PK16299.1_73, PK16299.1_79,
PK16365.1, PK16422.1, PK16422.1_2, PK16422.1_3, PK16428.1, PK16452.1, PK16562.1, PK16577.1, PK16591.1_6, PK16686.1_2, PK16713.1_4, PK16713.1_5, PK16713.3, PK16772.14_4, PK16772.6_2, PK16772.8_2, PK16809.1_2, PK16809.1_3, PK16809.1_4, PK16926.1_3, PK16962.2, PK17023.1, PK17085.1, PK17085.1_2, PK17182.1_2,
PK17185.4, PK17235.1, PK17287.1_2, PK17340.1, PK17340.1_2, PK17340.1_3, PK17344.1, PK17355.1, PK17369.1_13, PK17369.1_23, PK17427.1, PK17427.1_2, PK17427.3, PK17427.3_2, PK17495.1, PK17513.1, PK17518.1_8, PK17564.1, PK17650.1, PK17650.1_2, PK17662.1, PK17662.1_2, PK17669.1, PK17686.1, PK17707.1_39,
PK17707.2_21, PK17707.2_37, PK17708.1_3, PK17735.1, PK17770.1, PK17771.1, PK17863.1_4, PK18007.1, PK18018.3_3, PK18089.1, PK18118.1_2, PK18118.1_3, PK18118.1_4, PK18118.1_5, PK18118.1_6, PK18122.1, PK18180.1, PK18206.1, PK18209.1_3, PK18218.1_2, PK18218.1_4, PK18335.1, PK18353.1, PK18391.1, PK18391.1_2,
PK18410.1_3, PK18455.1_2, PK18455.2, PK18549.1, PK18549.1_10, PK18549.1_100, PK18549.1_101, PK18549.1_103, PK18549.1_104, PK18549.1_105, PK18549.1_106, PK18549.1_107, PK18549.1_108, PK18549.1_109, PK18549.1_11, PK18549.1_110, PK18549.1_111, PK18549.1_112, PK18549.1_113, PK18549.1_114, PK18549.1_115, PK18549.1_116, PK18549.1_117, PK18549.1_118, PK18549.1_119,
PK18549.1_12, PK18549.1_121, PK18549.1_122, PK18549.1_123, PK18549.1_124, PK18549.1_125, PK18549.1_126, PK18549.1_127, PK18549.1_128, PK18549.1_129, PK18549.1_13, PK18549.1_130, PK18549.1_131, PK18549.1_132, PK18549.1_133, PK18549.1_134, PK18549.1_135, PK18549.1_136, PK18549.1_137, PK18549.1_139, PK18549.1_14, PK18549.1_140, PK18549.1_141, PK18549.1_143, PK18549.1_144,
PK18549.1_145, PK18549.1_146, PK18549.1_147, PK18549.1_148, PK18549.1_149, PK18549.1_15, PK18549.1_151, PK18549.1_152, PK18549.1_153, PK18549.1_154, PK18549.1_155, PK18549.1_156, PK18549.1_157, PK18549.1_159, PK18549.1_16, PK18549.1_160, PK18549.1_161, PK18549.1_162, PK18549.1_163, PK18549.1_164, PK18549.1_165, PK18549.1_166, PK18549.1_167, PK18549.1_168, PK18549.1_169,
PK18549.1_17, PK18549.1_170, PK18549.1_171, PK18549.1_172, PK18549.1_173, PK18549.1_174, PK18549.1_175, PK18549.1_176, PK18549.1_177, PK18549.1_178, PK18549.1_179, PK18549.1_180, PK18549.1_181, PK18549.1_182, PK18549.1_183, PK18549.1_184, PK18549.1_185, PK18549.1_186, PK18549.1_187, PK18549.1_188, PK18549.1_189, PK18549.1_19, PK18549.1_190, PK18549.1_191, PK18549.1_192,
PK18549.1_193, PK18549.1_194, PK18549.1_195, PK18549.1_196, PK18549.1_198, PK18549.1_199, PK18549.1_2, PK18549.1_20, PK18549.1_200, PK18549.1_201, PK18549.1_202, PK18549.1_203, PK18549.1_204, PK18549.1_205, PK18549.1_206, PK18549.1_207, PK18549.1_208, PK18549.1_209, PK18549.1_21, PK18549.1_210, PK18549.1_211, PK18549.1_212, PK18549.1_22, PK18549.1_23, PK18549.1_24,
PK18549.1_25, PK18549.1_26, PK18549.1_27, PK18549.1_28, PK18549.1_29, PK18549.1_3, PK18549.1_30, PK18549.1_31, PK18549.1_32, PK18549.1_33, PK18549.1_34, PK18549.1_35, PK18549.1_36, PK18549.1_37, PK18549.1_38, PK18549.1_39, PK18549.1_4, PK18549.1_40, PK18549.1_41, PK18549.1_42, PK18549.1_43, PK18549.1_44, PK18549.1_46, PK18549.1_47, PK18549.1_49,
PK18549.1_5, PK18549.1_50, PK18549.1_51, PK18549.1_52, PK18549.1_53, PK18549.1_54, PK18549.1_55, PK18549.1_56, PK18549.1_57, PK18549.1_58, PK18549.1_59, PK18549.1_6, PK18549.1_60, PK18549.1_61, PK18549.1_62, PK18549.1_63, PK18549.1_64, PK18549.1_66, PK18549.1_67, PK18549.1_68, PK18549.1_69, PK18549.1_7, PK18549.1_70, PK18549.1_71, PK18549.1_72,
PK18549.1_73, PK18549.1_74, PK18549.1_75, PK18549.1_77, PK18549.1_78, PK18549.1_79, PK18549.1_80, PK18549.1_81, PK18549.1_82, PK18549.1_83, PK18549.1_84, PK18549.1_85, PK18549.1_86, PK18549.1_87, PK18549.1_88, PK18549.1_89, PK18549.1_9, PK18549.1_90, PK18549.1_91, PK18549.1_93, PK18549.1_94, PK18549.1_96, PK18549.1_97, PK18549.1_98, PK18549.1_99,
PK18556.1, PK18558.1, PK18558.1_3, PK18559.1, PK18608.1_2, PK18650.1_3, PK18656.2, PK18657.1, PK18679.1, PK18686.1, PK18686.1_2, PK18702.1, PK18775.1_2, PK18821.1, PK18821.1_2, PK18838.1_2, PK18851.1, PK18851.1_2, PK18900.1, PK18915.3, PK18915.3_10, PK18915.3_11, PK18915.3_14, PK18915.3_15, PK18915.3_17,
PK18915.3_18, PK18915.3_19, PK18915.3_2, PK18915.3_20, PK18915.3_21, PK18915.3_22, PK18915.3_23, PK18915.3_24, PK18915.3_25, PK18915.3_26, PK18915.3_29, PK18915.3_3, PK18915.3_30, PK18915.3_4, PK18915.3_5, PK18915.3_6, PK18915.3_7, PK18915.3_9, PK18933.1, PK18983.1, PK19081.1_2, PK19166.1, PK19167.1_4, PK19173.3_3, PK19296.1,
PK19308.1, PK19328.1, PK19362.1_3, PK19446.1, PK19478.1, PK19631.1, PK19631.1_2, PK19639.1, PK19705.1, PK19748.1, PK19812.1, PK19824.1, PK19859.1, PK19859.2, PK19951.1, PK20006.1, PK20042.1_2, PK20051.1, PK20111.1_2, PK20112.1, PK20129.1_2, PK20137.1, PK20165.1_2, PK20190.1_4, PK20230.1_2,
PK20230.1_5, PK20277.1, PK20281.1, PK20288.1, PK20288.1_2, PK20288.1_3, PK20348.1_2, PK20369.1, PK20408.1_2, PK20417.2_6, PK20496.1, PK20496.1_2, PK20536.1, PK20536.1_2, PK20536.1_3, PK20557.1, PK20572.1, PK20594.1_3, PK20594.1_4, PK20638.2, PK20696.1, PK20696.3, PK20706.1, PK20717.1, PK20717.1_2,
PK20729.1, PK20748.1, PK20796.1_2, PK20796.1_3, PK20815.1, PK20836.2, PK20836.2_2, PK20842.1, PK20898.1, PK20898.1_2, PK21028.1, PK21137.1, PK21139.1_2, PK21170.2, PK21170.2_2, PK21175.1, PK21175.1_2, PK21196.1_2, PK21196.1_3, PK21416.1, PK21420.1, PK21492.1_4, PK21499.1, PK21499.1_2, PK21748.1_3,
PK21952.1_9, PK21971.1_2, PK21983.1, PK21983.1_2, PK22019.1_2, PK22056.1_5, PK22056.1_6, PK22110.1, PK22110.1_2, PK22460.1_2, PK22554.2, PK22570.1, PK22577.1, PK22596.1, PK22618.1_3, PK22648.1, PK22648.1_2, PK22664.1_2, PK22694.1, PK22694.1_2, PK22790.1, PK22814.1, PK22960.1_16, PK22967.1_2, PK23088.1_3,
PK23129.1_3, PK23161.1, PK23236.1, PK23256.1, PK23261.2, PK23299.1_7, PK23304.2, PK23304.2_2, PK23430.1_3, PK23436.1_2, PK23436.1_3, PK23493.2, PK23561.1_2, PK23561.1_3, PK23578.1_3, PK23599.1_5, PK23601.1, PK23601.1_2, PK23608.1_2, PK23747.1_2, PK23764.1, PK23833.1_2, PK23838.1, PK23910.1_3, PK23910.1_4,
PK23944.1, PK23944.1_2, PK23947.3, PK23972.1_4, PK23995.1_3, PK24012.1, PK24012.1_2, PK24042.2, PK24154.1, PK24154.1_2, PK24187.1, PK24206.1, PK24276.1, PK24310.1_2, PK24310.1_4, PK24352.1, PK24352.1_2, PK24352.1_3, PK24375.1, PK24390.2, PK24556.1, PK24592.1_2, PK24605.1, PK24605.1_11, PK24605.1_12,
PK24605.1_15, PK24605.1_16, PK24605.1_19, PK24605.1_3, PK24605.1_4, PK24605.1_6, PK24605.1_8, PK24608.1_3, PK24659.1_3, PK24716.1, PK24716.1_3, PK24816.1, PK24914.1, PK24927.1, PK24927.1_2, PK24943.1_3, PK25042.1, PK25042.1_2, PK25090.1, PK25133.1, PK25152.1_2, PK25184.1, PK25293.1_127, PK25303.1_6, PK25351.1_2,
PK25498.1, PK25506.1_4, PK25523.1_3, PK25535.1, PK25579.1, PK25596.1, PK25605.1, PK25620.1, PK25620.1_2, PK25626.1, PK25658.1, PK25658.1_2, PK25676.1_2, PK25677.1, PK25690.1, PK25690.1_2, PK25691.3, PK25741.1, PK25762.1, PK25762.1_2, PK25810.2_2, PK25834.1_31, PK25848.1, PK25873.1_2, PK25890.1_2,
PK25890.1_3, PK25909.1_2, PK25971.1_4, PK25995.1_6, PK26019.1_2, PK26081.1, PK26087.1_2, PK26096.1, PK26096.1_2, PK26110.1, PK26120.1, PK26120.1_3, PK26125.1_3, PK26125.1_5, PK26280.1, PK26358.1, PK26403.1_2, PK26403.1_3, PK26403.2_3, PK26403.2_7, PK26513.1, PK26521.1_3, PK26572.2, PK26607.1, PK26607.1_4,
PK26680.1, PK26680.1_3, PK26724.1, PK26742.1_4, PK26774.1, PK26774.1_2, PK26781.1, PK26781.1_2, PK26855.1_6, PK26921.1, PK26973.1, PK26982.1_3, PK27009.1, PK27032.1, PK27032.1_2, PK27067.1, PK27067.1_2, PK27070.1_73, PK27070.1_86, PK27118.1_5, PK27214.1, PK27373.1, PK27373.1_2, PK27373.1_3, PK27470.1,
PK27561.1_3, PK27567.1_5, PK27579.1, PK27583.1_4, PK27592.1_2, PK27623.1, PK27733.1, PK27733.1_2, PK27780.1_10, PK27780.1_11, PK27780.1_19, PK27780.1_20, PK27780.1_5, PK27873.1, PK27907.1, PK27950.1, PK27985.1, PK28038.1_2, PK28046.1, PK28146.1, PK28146.1_2, PK28147.1_2, PK28147.1_3, PK28201.1_2, PK28220.1_2,
PK28251.1, PK28251.1_2, PK28327.1, PK28432.1_2, PK28447.1_6, PK28538.1, PK28557.2, PK28557.2_4, PK28570.1, PK28620.1, PK28654.1_2, PK28703.1, PK28936.1, PK29061.1_3, PK29085.1, PK29085.1_2, PK29235.1, PK29248.1_3, PK29296.1, PK29303.1_3, PK29327.1_2, PK29329.1, PK29343.1, PK29346.1_3, PK29365.1,
PK29439.1, PK29439.1_2, PK29508.1, PK29523.1, PK29532.1, PK29629.1, PK29678.1_2, PK29748.1_2, PK29783.1

Regulon: PK18038.1 targets
